Organism: Sulfuracidifex tepidarius IC-007, genome GCF_008326385.1 (Crenarchaeota); 5 of 6 orthologous groups of one pathway present.

- GdhA, Glutamate dehydrogenase (COG0334; EC 1.4.1.2;EC 1.4.1.4): F1551_RS12335 (WP_149528850.1, 422 aa)
  L-glutamate + NAD(+) + H2O = 2-oxoglutarate + NH4(+) + NADH + H(+); L-glutamate + NADP(+) + H2O = 2-oxoglutarate + NH4(+) + NADPH + H(+)
- GlnA, Glutamine synthetase (COG0174; EC 6.3.1.2): F1551_RS05100 (WP_173569908.1, 473 aa), F1551_RS11300 (WP_054846083.1, 424 aa), F1551_RS11585 (WP_149528945.1, 424 aa)
  L-glutamate + NH4(+) + ATP = L-glutamine + ADP + phosphate + H(+)
- GltB1, Glutamate synthase domain 1 (COG0067; EC 1.4.1.13): F1551_RS05955 (WP_149564819.1, 647 aa)
  2 L-glutamate + NADP(+) = L-glutamine + 2-oxoglutarate + NADPH + H(+)
- GltB2, Glutamate synthase domain 2 (COG0069; EC 1.4.1.13): F1551_RS05960 (WP_149564820.1, 711 aa)
  2 L-glutamate + NADP(+) = L-glutamine + 2-oxoglutarate + NADPH + H(+)
- GltB3, Glutamate synthase domain 3 (COG0070; EC 1.4.1.13): F1551_RS05955 (WP_149564819.1, 647 aa)
  2 L-glutamate + NADP(+) = L-glutamine + 2-oxoglutarate + NADPH + H(+)
Not found in this genome: GltD (COG0493)

Pathway or system: Glutamine biosynthesis.
